Organism: Cannabis sativa Purple Kush
Source: Csativa_pkCyc enzyme list, placed on PMN pathways by enzyme name (computationally predicted pathway/genome database)

Reactions in order:
1. L-glutamate + H2O + NAD+ => 2-oxoglutarate + ammonium + NADH + H+ (EC 1.4.1.2)
   enzyme: NAD-dependent glutamate dehydrogenase, encoded by PK07489.1, PK00197.1, PK08503.1, PK13852.1, PK21519.1

Genes (5): PK07489.1, PK00197.1, PK08503.1, PK13852.1, PK21519.1

This is the pathway L-glutamate degradation I

Identifier: GLUTAMATE-DEG1-PWY
Synonyms: GDH shunt
Pathway class: L-glutamate Degradation
Evidence in the reference record: computational

Summary (from the reference record of this pathway):
Plants have evolved to capture available carbon and nitrogen and to maintain the balance of the two to meet different needs of cells for carbon and nitrogen compounds. The ammonia assimilation cycle, involving glutamine synthetase and glutamate synthase, and the glutamate dehydrogenase shunt (GDH shunt) play important roles in the maintenance of carbon and nitrogen balance. The former stores extra nitrogen in the form of glutamate, the latter returns carbons in the amino acid back to carbon metabolism. Under severe carbon shortage conditions, glutamate is converted to 2-oxoglutarate via the GDH shunt. 2-oxoglutarate then enters the TCA cycle and carbon metabolism. Plants lacking the capability of operating the GDH shunt, such as the glutamate dehydrogenase null mutants, have inhibited growth, especially under stress when carbon metabolism is in intense demand[PMID 8643469]. The GDH shunt is also thought to provide a means in maintaining the internal glutamate concentration which was shown remarkably constant in Arabidopsis leaves. The only enzyme involved in the GDH shunt, glutamate dehydrogenase, is NADH-dependent and is located in the mitochondria.
